A KEGG organism pathway
Organism: Peromyscus maniculatus bairdii (prairie deer mouse) (Eukaryotes > Animals > Mammals > Rodents)
Derived from the reference map by orthology, which does not show that the pathway is active here.
Only part of this genome's gene assignments is listed here.

Interactions and regulation (reference wiring, genes placed by orthology):
Key: -> activation, -| inhibition, => induced expression, =| repressed expression, --- binding, -+- dissociation, ..> indirect effect, -/- lost interaction, ... state change.
Talotrexin ammonium (USAN) -| Dhfr
Trimetrexate (USAN/INN) -| Dhfr
Chuk/Ikbkb/Ikbkg -> Nfkb1/Rela (indirect effect)
Nfkb1/Rela => Tnf; Il1b; Il6

Genes:
Dhfr (102918883): dihydrofolate reductase [K00287; EC 1.5.1.3]
Mtr (102921249): 5-methyltetrahydrofolate--homocysteine methyltransferase [K00548; EC 2.1.1.13]
Shmt1 (102912836): glycine hydroxymethyltransferase [K00600; EC 2.1.2.1]
Shmt2 (102920590): glycine hydroxymethyltransferase [K00600; EC 2.1.2.1]
Atic (102926675): phosphoribosylaminoimidazolecarboxamide formyltransferase / IMP cyclohydrolase [K00602; EC 2.1.2.3, 3.5.4.10]
Ggh (102921304): gamma-glutamyl hydrolase [K01307; EC 3.4.19.9]
Fpgs (102909508): folylpolyglutamate synthase [K01930; EC 6.3.2.17]
Nfkb1 (102922508): nuclear factor NF-kappa-B p105 subunit [K02580]
Tnf (102917922): tumor necrosis factor superfamily, member 2 [K03156]
Chuk (102914771): (RefSeq) inhibitor of nuclear factor kappa-B kinase subunit alpha isoform X1 [K04467; EC 2.7.11.10]
Il1b (102908066): interleukin 1 beta [K04519]
Rela (102921752): transcription factor p65 [K04735]
Il6 (102913228): interleukin 6 [K05405]
Abcc1 (102913212): ATP-binding cassette, subfamily C (CFTR/MRP), member 1 [K05665; EC 7.6.2.3]
Abcc3 (102924384): ATP-binding cassette, subfamily C (CFTR/MRP), member 3 [K05667]
Abcc5 (102918406): ATP-binding cassette, subfamily C (CFTR/MRP), member 5 [K05668]
Abcc4 (102925572): ATP-binding cassette, subfamily C (CFTR/MRP), member 4 [K05673]
102909385: broad substrate specificity ATP-binding cassette transporter ABCG2 [K05681]
Ikbkb (102911820): (RefSeq) inhibitor of nuclear factor kappa-B kinase subunit beta [K07209; EC 2.7.11.10]
Ikbkg (102918216): (RefSeq) NF-kappa-B essential modulator isoform X1 [K07210]
Gart (102905603): phosphoribosylamine--glycine ligase / phosphoribosylglycinamide formyltransferase / phosphoribosylformylglycinamidine cyclo-ligase [K11787; EC 6.3.4.13, 2.1.2.2, 6.3.3.1]
102911454: folate receptor [K13649]
Folr1 (102911764): folate receptor [K13649]
Slc19a1 (102914618): solute carrier family 19 (folate transporter), member 1 [K14609]
Slc46a1 (102906395): MFS transporter, PCFT/HCP family, solute carrier family 46 (folate transporter), member 1 [K14613]
Mthfr (102904692): methylenetetrahydrofolate reductase (NADPH) [K25004; EC 1.5.1.53]

The pathway described above: Antifolate resistance - Peromyscus maniculatus bairdii (prairie deer mouse)
KEGG pathway pmav01523
Class: Human Diseases > Drug resistance: antineoplastic
